Glycerol degradation via glycerol kinase pathway in Phocoenobacter uteri

Class: Polyol metabolism. Proteins placed by automatic annotation (unreviewed entries).

Sub-pathway: sn-glycerol 3-phosphate from glycerol
Step 1 of 1: glycerol kinase (EC 2.7.1.30). Genes: glpK (NCTC12872_00213, A0A379C7G6)
  glycerol + ATP = sn-glycerol 3-phosphate + ADP + H(+) [RHEA:21644]
